TRNA-queuosine biosynthesis in Alkalisalibacterium limincola

Class: tRNA modification. Proteins placed by automatic annotation (unreviewed entries).

Member: preQ1 synthase (EC 1.7.1.13). Genes: queF (FU658_09135, A0A5C8KR66)
  7-aminomethyl-7-carbaguanine + 2 NADP(+) = 7-cyano-7-carbaguanine + 2 NADPH + 3 H(+) [RHEA:13409]
Member: tRNA-guanosine(34) preQ1 transglycosylase (EC 2.4.2.29). Genes: tgt (FU658_12065, A0A5C8KM09)
  7-aminomethyl-7-carbaguanine + guanosine(34) in tRNA = 7-aminomethyl-7-carbaguanosine(34) in tRNA + guanine [RHEA:24104]
Member: S-adenosylmethionine:tRNA ribosyltransferase-isomerase (EC 2.4.99.17). Genes: queA (FU658_12070, A0A5C8KMZ1)
  7-aminomethyl-7-carbaguanosine(34) in tRNA + S-adenosyl-L-methionine = epoxyqueuosine(34) in tRNA + adenine + L-methionine + 2 H(+) [RHEA:32155]
Member: epoxyqueuosine reductase (EC 1.17.99.6). Genes: queG (FU658_09455, A0A5C8KPI5)
  epoxyqueuosine(34) in tRNA + AH2 = queuosine(34) in tRNA + A + H2O [RHEA:32159]
